Organism: Cohnella faecalis. Proteins placed by automatic annotation (unreviewed entries).

Sub-pathway: 1-deoxy-D-xylulose 5-phosphate from D-glyceraldehyde 3-phosphate and pyruvate
Step 1 of 1: 1-deoxy-D-xylulose-5-phosphate synthase (EC 2.2.1.7). Genes: dxs (D3H35_26350, A0A398CDL1)
  D-glyceraldehyde 3-phosphate + pyruvate + H(+) = 1-deoxy-D-xylulose 5-phosphate + CO2 [RHEA:12605]

Pathway: 1-deoxy-D-xylulose 5-phosphate biosynthesis (metabolic intermediate biosynthesis) in Cohnella faecalis.
